SMAD2/SMAD3:SMAD4 heterotrimer regulates transcription

Organism: Rattus norvegicus
Source: Reactome R-RNO-2173796; GO: positive regulation of transcription by RNA polymerase II (GO:0045944)

Inferred computationally, by protein orthology, from the curated human pathway; names of forms and residue numbers follow that pathway's proteins.

Part of: Transcriptional activity of SMAD2/SMAD3:SMAD4 heterotrimer

Evidence (PubMed): 11013220, 19914168, 18568018, 22275377, 14657019, 11274402, 10022869, 12592392, 11294908, 12150994, 10934479, 15150273

Steps, following the curated links (steps without a link are placed after those that make their inputs):

(1) Phosphorylated SMAD2 and SMAD3 form a complex with SMAD4
Inputs: 3 p-S465,467-SMAD2,p-S423,425-SMAD3 + 3 SMAD4
Outputs: p-2S-SMAD2,3:SMAD4
Compartment: cytosol
Where:
  p-S465,467-SMAD2,p-S423,425-SMAD3 = any of p-S465,S467-SMAD2 (Smad2), p-S423,S425-SMAD3 (Smad3)
  p-S465,S467-SMAD2 (Smad2): with O-phospho-L-serine at 465, O-phospho-L-serine at 467
  p-S423,S425-SMAD3 (Smad3): with O-phospho-L-serine at 423, O-phospho-L-serine at 425
  p-2S-SMAD2,3:SMAD4 = any of p-2S-SMAD2:p-2S-SMAD2:SMAD4, p-2S-SMAD2:p-2S-SMAD3:SMAD4, p-2S-SMAD3:p-2S-SMAD3:SMAD4
  p-2S-SMAD2:p-2S-SMAD2:SMAD4 = complex of SMAD4, 2 p-S465,S467-SMAD2 (Smad2)
  p-2S-SMAD2:p-2S-SMAD3:SMAD4 = complex of SMAD4, p-S465,S467-SMAD2 (Smad2), p-S423,S425-SMAD3 (Smad3)
  p-2S-SMAD3:p-2S-SMAD3:SMAD4 = complex of SMAD4, 2 p-S423,S425-SMAD3 (Smad3)
Evidence (PubMed): 9311995, 11779503, 15350224, 11779505, 9670020, 17272273
Follows, from another pathway: Phosphorylated SMAD2/3 dissociates from TGFBR (in TGF-beta receptor signaling activates SMADs); Phosphorylation of SMAD2,3 by Activin:Activin Receptor (in Signaling by Activin)
Next: step 2, step 4

(2) WWTR1 binds SMAD2/3:SMAD4 heterotrimer
Inputs: p-2S-SMAD2,3:SMAD4 + WWTR1
Outputs: WWTR1:p-2S-SMAD2,3:SMAD4
Compartment: cytosol
Where:
  WWTR1:p-2S-SMAD2,3:SMAD4 = complex of p-2S-SMAD2,3:SMAD4, WWTR1
Evidence (PubMed): 18568018
Next: step 3

(3) WWTR1:SMAD translocates to the nucleus
Inputs: WWTR1:p-2S-SMAD2,3:SMAD4 [cytosol]
Outputs: WWTR1:p-2S-SMAD2,3:SMAD4 [nucleoplasm]
Evidence (PubMed): 18568018

(4) The SMAD2/3:SMAD4 complex transfers to the nucleus
Inputs: p-2S-SMAD2,3:SMAD4 [cytosol]
Outputs: p-2S-SMAD2,3:SMAD4 [nucleoplasm]
Inhibited by: p-ERK dimer [cytosol]
Where:
  p-ERK dimer = any of p-T202, Y204 MAPK3 dimer, p-T185,Y187 MAPK1 dimer
  p-T202, Y204 MAPK3 dimer = complex of 2 p-T202,Y204-MAPK3 (Mapk3)
  p-T202,Y204-MAPK3 (Mapk3): with O-phospho-L-threonine at 202, O4'-phospho-L-tyrosine at 204
  p-T185,Y187 MAPK1 dimer = complex of 2 p-T185,Y187-MAPK1 (Mapk1)
  p-T185,Y187-MAPK1 (Mapk1): with O-phospho-L-threonine at 185, O4'-phospho-L-tyrosine at 187
Evidence (PubMed): 10197981, 19114992, 12592392, 16260601, 11294908, 20694664, 10934479
Next: step 8, step 5, step 6, step 7
Leads on, in another pathway, to: SKI/SKIL binds SMAD complex, suppressing TGF-beta signaling (in Downregulation of SMAD2/3:SMAD4 transcriptional activity); Phospho R-SMAD(SMAD2/3):CO-SMAD(SMAD4):FOXO3 binds FoxO3a-binding elements (in Signaling by NODAL); TRIM33 (Ectodermin) binds SMAD heterotrimer in the nucleus (in Downregulation of SMAD2/3:SMAD4 transcriptional activity); FOXO1,FOXO3,FOXO4 bind p-2S-SMAD2/3:SMAD4 (in FOXO-mediated transcription of cell cycle genes); Ubiquitin-dependent degradation of the SMAD complex terminates TGF-beta signaling (in Downregulation of SMAD2/3:SMAD4 transcriptional activity); TGIF recruits HDAC1 to SMAD2/3:SMAD4 heterotrimer (in Downregulation of SMAD2/3:SMAD4 transcriptional activity); PPM1A protein phosphatase binds phosphorylated SMAD2/3 (in Downregulation of SMAD2/3:SMAD4 transcriptional activity); PARP1 binds SMAD2/3:SMAD4 heterotrimer (in Downregulation of SMAD2/3:SMAD4 transcriptional activity); RUNX3 binds SMAD3 and SMAD4 (in RUNX3 regulates CDKN1A transcription)

(5) MEN1 binds SMAD2/3:SMAD4 heterotrimer
Inputs: p-2S-SMAD2,3:SMAD4 + MEN1
Outputs: p-2S-SMAD2,3:SMAD4:MEN1
Compartment: nucleoplasm
Where:
  p-2S-SMAD2,3:SMAD4:MEN1 = complex of p-2S-SMAD2,3:SMAD4, MEN1
Evidence (PubMed): 22275377, 11274402, 15150273

(6) Phosphorylation of SMAD2 and SMAD3 linker regions by CDK8 or CDK9
Inputs: 2 ATP + p-2S-SMAD2,3:SMAD4
Outputs: p-T,2S-SMAD2,3:SMAD4 + 2 ADP
Compartment: nucleoplasm
Catalyst: CDK8:CCNC/ CDK9:CCNT, protein serine/threonine kinase activity (EC 2.7.11.-)
Where:
  p-T,2S-SMAD2,3:SMAD4 = any of p-T,2S-SMAD2:p-T,2S-SMAD2:SMAD4, p-T,2S-SMAD2:p-T,2S-SMAD3:SMAD4, p-T,2S-SMAD3:p-T,2S-SMAD3:SMAD4
  p-T,2S-SMAD2:p-T,2S-SMAD2:SMAD4 = complex of 2 p-T220,S465,S467-SMAD2 (Smad2), SMAD4
  p-T220,S465,S467-SMAD2 (Smad2): with O-phospho-L-serine at 465, O-phospho-L-serine at 467, O-phospho-L-threonine at 220
  p-T,2S-SMAD2:p-T,2S-SMAD3:SMAD4 = complex of p-T179,S423,S425-SMAD3 (Smad3), p-T220,S465,S467-SMAD2 (Smad2), SMAD4
  p-T179,S423,S425-SMAD3 (Smad3): with O-phospho-L-serine at 423, O-phospho-L-serine at 425, O-phospho-L-threonine at 179
  p-T,2S-SMAD3:p-T,2S-SMAD3:SMAD4 = complex of 2 p-T179,S423,S425-SMAD3 (Smad3), SMAD4
  CDK8:CCNC/ CDK9:CCNT = any of CDK8:CCNC, P-TEFb complex
  CDK8:CCNC = complex of CCNC, A0A8I5ZYM4
  P-TEFb complex = complex of CDK9, CCNT1,CCNT2,CCNK
  CCNT1,CCNT2,CCNK = any of CCNK, A0A0G2JXM2, CCNT2
Evidence (PubMed): 19914168
Leads on, in another pathway, to: SMURF2 binds SMAD3 phosphorylated in the linker region (in Downregulation of SMAD2/3:SMAD4 transcriptional activity)

(7) SMAD2/3:SMAD4 heterotrimer binds SP1
Inputs: SP1 + p-2S-SMAD2,3:SMAD4
Outputs: p-2S-SMAD2,3:SMAD4:SP1
Compartment: nucleoplasm
Where:
  p-2S-SMAD2,3:SMAD4:SP1 = complex of SP1, p-2S-SMAD2,3:SMAD4
Evidence (PubMed): 11013220

(8) SMAD2/3:SMAD4 heterotrimer forms a complex with RBL1, E2F4/5 and DP1/2
Inputs: RBL1:E2F4/5:DP1/2 + p-2S-SMAD2,3:SMAD4
Outputs: p-2S-SMAD2,3:SMAD4:RBL1:E2F4,5:DP1,2
Compartment: nucleoplasm
Where:
  RBL1:E2F4/5:DP1/2 = complex of E2F4/5, TFDP1,TFDP2, RBL1
  E2F4/5 = any of E2F4, E2F5
  TFDP1,TFDP2 = any of TFDP1, TFDP2
  p-2S-SMAD2,3:SMAD4:RBL1:E2F4,5:DP1,2 = complex of RBL1:E2F4/5:DP1/2, p-2S-SMAD2,3:SMAD4
Evidence (PubMed): 12150994

(9) Degradation of Ub-SMAD7 (degradation)
Inputs: Ub-SMAD7
Compartment: nucleoplasm
Where:
  Ub-SMAD7 = complex of SMAD7, Ubiquitin
  Ubiquitin = any of Uba52(1-76), Ubc(1-76), UBB(1-76), Rps27a(1-76)
Evidence (PubMed): 14657019

(10) FURIN translocates to the plasma membrane
Inputs: FURIN [Golgi membrane]
Outputs: FURIN [plasma membrane]
Evidence (PubMed): 15100235

(11) RNF111 binds SMAD7
Inputs: RNF111 + SMAD7
Outputs: SMAD7:RNF111
Compartment: nucleoplasm
Where:
  SMAD7:RNF111 = complex of RNF111, SMAD7
Evidence (PubMed): 14657019

Genes (26): A0A0G2JXM2, A0A8I5ZYM4, Ccnc, Ccnk, Ccnt2, Cdk9, E2f4, E2f5, Furin, Mapk1, Mapk3, Men1, Rbl1, Rnf111, Rps27a, Smad2, Smad3, Smad4, Smad7, Sp1, Tfdp1, Tfdp2, Uba52, Ubb, Ubc, Wwtr1